CDP-diacylglycerol biosynthesis in Enterococcus ratti

Class: Phospholipid metabolism. Proteins placed by automatic annotation (unreviewed entries).

Sub-pathway: CDP-diacylglycerol from sn-glycerol 3-phosphate
Step 3 of 3: phosphatidate cytidylyltransferase (EC 2.7.7.41). Genes: RV14_GL000404 (A0A1L8WIP1)
  a 1,2-diacyl-sn-glycero-3-phosphate + CTP + H(+) = a CDP-1,2-diacyl-sn-glycerol + diphosphate [RHEA:16229]
